Organism: Amborella trichopoda
Source: MapMan bin assignment (PLAZA 5.0)

ATP-binding component CcmA (1):
ATR0680G235

Component CcmC (1):
ATR0693G113

MapMan bin: Cellular respiration > oxidative phosphorylation > cytochrome c > CCM cytochrome c maturation system (system I) > CcmABC complex
Identifier: 2.4.4.2.1
Parent bin: Cellular respiration > oxidative phosphorylation > cytochrome c > CCM cytochrome c maturation system (system I)
Child terms with annotated genes: Cellular respiration > oxidative phosphorylation > cytochrome c > CCM cytochrome c maturation system (system I) > CcmABC complex > ATP-binding component CcmA (1); Cellular respiration > oxidative phosphorylation > cytochrome c > CCM cytochrome c maturation system (system I) > CcmABC complex > component CcmC (1)
